Aminoacyl-tRNA biosynthesis - Treponema socranskii subsp. buccale
KEGG pathway tsk00970
Organism: Treponema socranskii subsp. buccale (Prokaryotes > Bacteria > Spirochaetota > Treponema)
The steps and any description are KEGG's general ones. This genome's genes are matched to them by orthology.
Class: Genetic Information Processing > Translation

Reactions
  L-Tyrosine => L-Tyrosyl-tRNA(Tyr). ATP + L-Tyrosine + tRNA(Tyr) <=> AMP + Diphosphate + L-Tyrosyl-tRNA(Tyr) (R02918, EC 6.1.1.1). Catalysed by tyrosyl-tRNA synthetase: HRI97_04130.
  L-Alanine => L-Alanyl-tRNA. ATP + L-Alanine + tRNA(Ala) <=> AMP + Diphosphate + L-Alanyl-tRNA (R03038, EC 6.1.1.7). Catalysed by alanyl-tRNA synthetase: HRI97_09490.
  L-Arginine => L-Arginyl-tRNA(Arg). ATP + L-Arginine + tRNA(Arg) <=> AMP + Diphosphate + L-Arginyl-tRNA(Arg) (R03646, EC 6.1.1.19). Catalysed by arginyl-tRNA synthetase: HRI97_04590.
  L-Asparagine => L-Asparaginyl-tRNA(Asn). ATP + L-Asparagine + tRNA(Asn) <=> AMP + Diphosphate + L-Asparaginyl-tRNA(Asn) (R03648, EC 6.1.1.22). Catalysed by asparaginyl-tRNA synthetase: asnS (HRI97_05010).
  L-Asparaginyl-tRNA(Asn) => L-Aspartyl-tRNA(Asn). L-Asparaginyl-tRNA(Asn) + L-Glutamate + Orthophosphate + ADP <=> L-Aspartyl-tRNA(Asn) + L-Glutamine + ATP + H2O (R04212, EC 6.3.5.6). Catalysed by aspartyl-tRNA(Asn)/glutamyl-tRNA(Gln) amidotransferase subunit A: gatA (HRI97_00895); aspartyl-tRNA(Asn)/glutamyl-tRNA(Gln) amidotransferase subunit B: gatB (HRI97_00900); aspartyl-tRNA(Asn)/glutamyl-tRNA(Gln) amidotransferase subunit C: gatC (HRI97_00890).
  L-Cysteine => L-Cysteinyl-tRNA(Cys). ATP + L-Cysteine + tRNA(Cys) <=> AMP + Diphosphate + L-Cysteinyl-tRNA(Cys) (R03650, EC 6.1.1.16). Catalysed by cysteinyl-tRNA synthetase: cysS (HRI97_01810).
  Glutaminyl-tRNA => L-Glutamyl-tRNA(Gln). Glutaminyl-tRNA + L-Glutamate + Orthophosphate + ADP <=> L-Glutamyl-tRNA(Gln) + L-Glutamine + ATP + H2O (R03905, EC 6.3.5.7). Catalysed by aspartyl-tRNA(Asn)/glutamyl-tRNA(Gln) amidotransferase subunit A: gatA; aspartyl-tRNA(Asn)/glutamyl-tRNA(Gln) amidotransferase subunit B: gatB; aspartyl-tRNA(Asn)/glutamyl-tRNA(Gln) amidotransferase subunit C: gatC.
  Glycine => Glycyl-tRNA(Gly). ATP + Glycine + tRNA(Gly) <=> AMP + Diphosphate + Glycyl-tRNA(Gly) (R03654, EC 6.1.1.14). Catalysed by glycyl-tRNA synthetase: HRI97_01365.
  L-Histidine => L-Histidyl-tRNA(His). ATP + L-Histidine + tRNA(His) <=> AMP + Diphosphate + L-Histidyl-tRNA(His) (R03655, EC 6.1.1.21). Catalysed by histidyl-tRNA synthetase: HRI97_03650.
  L-Isoleucine => L-Isoleucyl-tRNA(Ile). ATP + L-Isoleucine + tRNA(Ile) <=> AMP + Diphosphate + L-Isoleucyl-tRNA(Ile) (R03656, EC 6.1.1.5). Catalysed by isoleucyl-tRNA synthetase: HRI97_05600.
  L-Leucine => L-Leucyl-tRNA. ATP + L-Leucine + tRNA(Leu) <=> AMP + Diphosphate + L-Leucyl-tRNA (R03657, EC 6.1.1.4). Catalysed by leucyl-tRNA synthetase: HRI97_02985.
  L-Lysine => L-Lysyl-tRNA. ATP + L-Lysine + tRNA(Lys) <=> AMP + Diphosphate + L-Lysyl-tRNA (R03658, EC 6.1.1.6). Catalysed by lysyl-tRNA synthetase, class I: HRI97_08860.
  L-Methionine => L-Methionyl-tRNA. ATP + L-Methionine + tRNA(Met) <=> AMP + Diphosphate + L-Methionyl-tRNA (R03659, EC 6.1.1.10). Catalysed by methionyl-tRNA synthetase: metG (HRI97_04615).
  L-Phenylalanine => L-Phenylalanyl-tRNA(Phe). ATP + L-Phenylalanine + tRNA(Phe) <=> AMP + Diphosphate + L-Phenylalanyl-tRNA(Phe) (R03660, EC 6.1.1.20). Catalysed by phenylalanyl-tRNA synthetase alpha chain: HRI97_01725; phenylalanyl-tRNA synthetase beta chain: HRI97_11920.
  L-Proline => L-Prolyl-tRNA(Pro). ATP + L-Proline + tRNA(Pro) <=> AMP + Diphosphate + L-Prolyl-tRNA(Pro) (R03661, EC 6.1.1.15). Catalysed by prolyl-tRNA synthetase: HRI97_01935.
  L-Serine => L-Seryl-tRNA(Ser). ATP + L-Serine + tRNA(Ser) <=> AMP + Diphosphate + L-Seryl-tRNA(Ser) (R03662, EC 6.1.1.11). Catalysed by seryl-tRNA synthetase: serS (HRI97_06655).
  L-Threonine => L-Threonyl-tRNA(Thr). ATP + L-Threonine + tRNA(Thr) <=> AMP + Diphosphate + L-Threonyl-tRNA(Thr) (R03663, EC 6.1.1.3). Catalysed by threonyl-tRNA synthetase: thrS (HRI97_03030).
  L-Tryptophan => L-Tryptophanyl-tRNA(Trp). ATP + L-Tryptophan + tRNA(Trp) <=> AMP + Diphosphate + L-Tryptophanyl-tRNA(Trp) (R03664, EC 6.1.1.2). Catalysed by tryptophanyl-tRNA synthetase: trpS (HRI97_05995).
  L-Valine => L-Valyl-tRNA(Val). ATP + L-Valine + tRNA(Val) <=> AMP + Diphosphate + L-Valyl-tRNA(Val) (R03665, EC 6.1.1.9). Catalysed by valyl-tRNA synthetase: HRI97_09820.
  L-Aspartate => L-Aspartyl-tRNA(Asp). tRNA(Asp) + L-Aspartate + ATP <=> L-Aspartyl-tRNA(Asp) + Diphosphate + AMP (R05577, EC 6.1.1.12). Catalysed by aspartyl-tRNA synthetase: aspS (HRI97_02380).
  L-Glutamate => L-Glutamyl-tRNA(Glu). tRNA(Glu) + L-Glutamate + ATP <=> L-Glutamyl-tRNA(Glu) + Diphosphate + AMP (R05578, EC 6.1.1.17). Catalysed by glutamyl-tRNA synthetase: HRI97_01080.
  L-Serine => L-Seryl-tRNA(Sec). ATP + L-Serine + tRNA(Sec) <=> AMP + Diphosphate + L-Seryl-tRNA(Sec) (R08218, EC 6.1.1.11). Catalysed by seryl-tRNA synthetase: serS.

Other genes on the map
  HRI97_02355: tRNA-Ala [K14218]
  HRI97_08300: tRNA-Ala [K14218]
  HRI97_10680: tRNA-Ala [K14218]
  HRI97_01425: tRNA-Arg [K14219]
  HRI97_03335: tRNA-Arg [K14219]
  HRI97_05805: tRNA-Arg [K14219]
  HRI97_06570: tRNA-Arg [K14219]
  HRI97_09740: tRNA-Arg [K14219]
  HRI97_07240: tRNA-Asp [K14221]
  HRI97_02415: tRNA-Cys [K14222]
  HRI97_03380: tRNA-Gln [K14223]
  HRI97_04935: tRNA-Gln [K14223]
  HRI97_03375: tRNA-Glu [K14224]
  HRI97_09810: tRNA-Glu [K14224]
  HRI97_04185: tRNA-Gly [K14225]
  HRI97_06585: tRNA-Gly [K14225]
  HRI97_06590: tRNA-Gly [K14225]
  HRI97_09920: tRNA-Gly [K14225]
  HRI97_06565: tRNA-His [K14226]
  HRI97_03995: tRNA-Ile [K14227]
  HRI97_11665: tRNA-Ile [K14227]
  HRI97_02955: tRNA-Leu [K14228]
  HRI97_03280: tRNA-Leu [K14228]
  HRI97_05935: tRNA-Leu [K14228]
  HRI97_06580: tRNA-Leu [K14228]
  HRI97_08945: tRNA-Leu [K14228]
  HRI97_06575: tRNA-Lys [K14229]
  HRI97_09145: tRNA-Lys [K14229]
  HRI97_01210: tRNA-Ile [K14230]
  HRI97_05155: tRNA-Met [K14230]
  HRI97_12385: tRNA-Met [K14230]
  HRI97_04010: tRNA-Phe [K14231]
  HRI97_03005: tRNA-Pro [K14232]
  HRI97_07245: tRNA-Pro [K14232]
  HRI97_07790: tRNA-Pro [K14232]
  HRI97_01415: tRNA-Ser [K14233]
  HRI97_01420: tRNA-Ser [K14233]
  HRI97_01430: tRNA-Ser [K14233]
  HRI97_01435: tRNA-Ser [K14233]
  HRI97_02845: tRNA-Thr [K14234]
  HRI97_06040: tRNA-Thr [K14234]
  HRI97_09685: tRNA-Thr [K14234]
  HRI97_02855: tRNA-Trp [K14235]
  HRI97_06045: tRNA-Tyr [K14236]
  HRI97_04260: tRNA-Val [K14237]
  HRI97_07390: tRNA-Val [K14237]
  HRI97_08950: tRNA-Val [K14237]
